Glycerol degradation via glycerol kinase pathway in Aquabacterium commune

Class: Polyol metabolism. Proteins placed by automatic annotation (unreviewed entries).

Sub-pathway: sn-glycerol 3-phosphate from glycerol
Step 1 of 1: glycerol kinase (EC 2.7.1.30). Genes: glpK (EV672_1087, A0A4R6R5X7)
  glycerol + ATP = sn-glycerol 3-phosphate + ADP + H(+) [RHEA:21644]
